# Pinene, camphor and geraniol degradation - Chryseobacterium indologenes
KEGG pathway cio00907
Organism: Chryseobacterium indologenes (Prokaryotes > Bacteria > Bacteroidota > Chryseobacterium)
The steps and any description are KEGG's general ones. This genome's genes are matched to them by orthology.
Class: Metabolism > Metabolism of terpenoids and polyketides

## Reactions
* 3-Hydroxy-3-(4-methylpent-3-en-1-yl)glutaryl-CoA => 7-Methyl-3-oxo-6-octenoyl-CoA. 3-Hydroxy-3-(4-methylpent-3-en-1-yl)glutaryl-CoA <=> 7-Methyl-3-oxo-6-octenoyl-CoA + Acetate (R08090, EC 4.1.3.4). Catalysed by hydroxymethylglutaryl-CoA lyase: CEQ15_18605.
* 7-Methyl-3-oxo-6-octenoyl-CoA => 5-Methylhex-4-enoyl-CoA. 7-Methyl-3-oxo-6-octenoyl-CoA + CoA <=> 5-Methylhex-4-enoyl-CoA + Acetyl-CoA (R08091, EC 2.3.1.16). Catalysed by acetyl-CoA acyltransferase: CEQ15_05460.
* 5-Methyl-3-oxo-4-hexenoyl-CoA => 3-Methylcrotonyl-CoA. 5-Methyl-3-oxo-4-hexenoyl-CoA + CoA <=> 3-Methylcrotonyl-CoA + Acetyl-CoA (R08095, EC 2.3.1.16). Catalysed by acetyl-CoA acyltransferase: CEQ15_05460.
